Phosphatidylethanolamine biosynthesis in Embleya scabrispora

Class: Phospholipid metabolism. Proteins placed by automatic annotation (unreviewed entries).

Sub-pathway: phosphatidylethanolamine from CDP-diacylglycerol
Step 2 of 2: phosphatidylserine decarboxylase (EC 4.1.1.65). Genes: psd (B4N89_24275, A0A1T3P3V4)
  a 1,2-diacyl-sn-glycero-3-phospho-L-serine + H(+) = a 1,2-diacyl-sn-glycero-3-phosphoethanolamine + CO2 [RHEA:20828]
